# Amino acid metabolism > degradation > branched-chain amino acid > leucine > methylglutaconyl-CoA hydratase

Organism: Sorghum bicolor
Source: MapMan bin assignment (PLAZA 5.0)

Genes assigned to this bin (2):
- LOC8073970 (probable enoyl-CoA hydratase 2, mitochondrial)
- LOC8073969 (probable enoyl-CoA hydratase 2, mitochondrial)

Identifier: 4.2.7.5.3
Parent bin: Amino acid metabolism > degradation > branched-chain amino acid > leucine
